Purine nucleoside salvage in Legionella donaldsonii

Class: Purine metabolism. Proteins placed by automatic annotation (unreviewed entries).

Other members. Genes: xapA (NCTC13292_01709, A0A378J5B1)
